RNA processing > pre-RNA splicing > U2-type-intron-specific major spliceosome > U6-associated LSm accessory ribonucleoprotein complex > component LSm8
Solanum lycopersicum, MapMan bin assignment (MapMan store resource 539)

Identifier: 16.1.1.7.8
Parent bin: RNA processing > pre-RNA splicing > U2-type-intron-specific major spliceosome > U6-associated LSm accessory ribonucleoprotein complex

Genes assigned to this bin (1):
- LOC101267415 (sm-like protein LSM8)
